XMP biosynthesis via de novo pathway in Saccharopolyspora aridisoli

Class: Purine metabolism. Proteins placed by automatic annotation (unreviewed entries).

Sub-pathway: XMP from IMP
Step 1 of 1: IMP dehydrogenase (EC 1.1.1.205). Genes: guaB (E1161_12465, A0A4R4UM51)
  IMP + NAD(+) + H2O = XMP + NADH + H(+) [RHEA:11708]
